Streptomycin biosynthesis - Macrococcoides bohemicum
KEGG pathway mboe00521
Organism: Macrococcoides bohemicum (Prokaryotes > Bacteria > Bacilli > Macrococcoides)
Genes are placed on KEGG's reference pathway by orthology. The organism may not use every step.
Class: Metabolism > Biosynthesis of other secondary metabolites

Reactions
* D-Glucose 1-phosphate <=> D-Glucose 6-phosphate (R08639, EC 5.4.2.2). Catalysed by phosphoglucomutase: HT586_05280.
* 1D-myo-Inositol 3-phosphate => myo-Inositol. 1D-myo-Inositol 3-phosphate + H2O <=> myo-Inositol + Orthophosphate (R01187, EC 3.1.3.25). Catalysed by myo-inositol-1(or 4)-monophosphatase: HT586_04975.
* D-Glucose => D-Glucose 6-phosphate. ATP + D-Glucose <=> ADP + D-Glucose 6-phosphate (R00299, EC 2.7.1.2). Catalysed by glucokinase: HT586_07695.
